Pathway: RNA degradation - Marinilongibacter aquaticus
KEGG pathway maqa03018
Organism: Marinilongibacter aquaticus (Prokaryotes > Bacteria > Bacteroidota > Marinilongibacter)
Genes are placed on KEGG's reference pathway by orthology. The organism may not use every step.
Only part of this genome's gene assignments is listed here.
Class: Genetic Information Processing > Folding, sorting and degradation

Genes:
* pfkA (LAG90_08455): 6-phosphofructokinase [K00850; EC 2.7.1.11]
* pnp (LAG90_02630): polyribonucleotide nucleotidyltransferase [K00962; EC 2.7.7.8]
* eno (LAG90_04025): phosphopyruvate hydratase [K01689; EC 4.2.1.11]
* rho (LAG90_07790): transcription termination factor Rho [K03628]
* LAG90_08335: ATP-dependent DNA helicase [K03654; EC 5.6.2.4]
* dnaK (LAG90_01095): molecular chaperone DnaK [K04043]
* groL (LAG90_04155): chaperonin GroEL [K04077; EC 5.6.1.7]
* LAG90_06350: DEAD/DEAH box helicase [K05592; EC 5.6.2.7]
* rnr (LAG90_11215): ribonuclease R [K12573; EC 3.1.13.1]
* rny (LAG90_19235): ribonucrease Y [K18682; EC 3.1.-.-]
